Pyridoxal 5'-phosphate salvage in Galemys pyrenaicus

Class: Cofactor metabolism. Proteins placed by automatic annotation (unreviewed entries).

Sub-pathway: pyridoxal 5'-phosphate from pyridoxal
Step 1 of 1: pyridoxal kinase (EC 2.7.1.35). Genes: J0S82_019455 (A0A8J5ZN90)
  pyridoxal + ATP = pyridoxal 5'-phosphate + ADP + H(+) [RHEA:10224]
  pyridoxine + ATP = pyridoxine 5'-phosphate + ADP + H(+) [RHEA:25108]
  pyridoxamine + ATP = pyridoxamine 5'-phosphate + ADP + H(+) [RHEA:25104]

Sub-pathway: pyridoxal 5'-phosphate from pyridoxine 5'-phosphate
Step 1 of 1: pyridoxal 5'-phosphate synthase (EC 1.4.3.5). Genes: J0S82_013073 (A0A8J6A9J4)
  pyridoxine 5'-phosphate + O2 = pyridoxal 5'-phosphate + H2O2 [RHEA:15149]
  pyridoxamine 5'-phosphate + O2 + H2O = pyridoxal 5'-phosphate + H2O2 + NH4(+) [RHEA:15817]
